Organism: Arabidopsis thaliana
Source: MapMan bin assignment (Mercator4 X4, Ensembl Plants 39)

Genes assigned to this bin (3):
- FC1
- FC2
- AME3 (Protein kinase superfamily protein)

MapMan bin: Protein modification > phosphorylation > CMGC kinase superfamily > CLK/LAMMER kinase
Identifier: 18.8.3.2
Parent bin: Protein modification > phosphorylation > CMGC kinase superfamily
